IMP biosynthesis via salvage pathway in Larkinella knui

Class: Purine metabolism. Proteins placed by automatic annotation (unreviewed entries).

Sub-pathway: IMP from hypoxanthine
Step 1 of 1: hypoxanthine phosphoribosyltransferase (EC 2.4.2.8). Genes: hpt (EHT87_26915, A0A3P1CBS3)
  GMP + diphosphate = guanine + 5-phospho-alpha-D-ribose 1-diphosphate [RHEA:25424]
  IMP + diphosphate = hypoxanthine + 5-phospho-alpha-D-ribose 1-diphosphate [RHEA:17973]
